Organism: Jannaschia faecimaris. Proteins placed by automatic annotation (unreviewed entries).

Sub-pathway: (S)-tetrahydrodipicolinate from L-aspartate
Step 1 of 4: aspartate kinase (EC 2.7.2.4). Genes: SAMN05444004_105171 (A0A1H3PV00)
  L-aspartate + ATP = 4-phospho-L-aspartate + ADP [RHEA:23776]
Step 2 of 4: aspartate-semialdehyde dehydrogenase (EC 1.2.1.11). Genes: asd (SAMN05444004_10162, A0A1H3IPR0)
  L-aspartate 4-semialdehyde + phosphate + NADP(+) = 4-phospho-L-aspartate + NADPH + H(+) [RHEA:24284]
Step 3 of 4: 4-hydroxy-tetrahydrodipicolinate synthase (EC 4.3.3.7). Genes: dapA (SAMN05444004_102186, A0A1H3LFH3)
  L-aspartate 4-semialdehyde + pyruvate = (2S,4S)-4-hydroxy-2,3,4,5-tetrahydrodipicolinate + H2O + H(+) [RHEA:34171]
Step 4 of 4: 4-hydroxy-tetrahydrodipicolinate reductase (EC 1.17.1.8). Genes: dapB (SAMN05444004_103179, A0A1H3MUI3)
  (S)-2,3,4,5-tetrahydrodipicolinate + NADP(+) + H2O = (2S,4S)-4-hydroxy-2,3,4,5-tetrahydrodipicolinate + NADPH + H(+) [RHEA:35331]
  (S)-2,3,4,5-tetrahydrodipicolinate + NAD(+) + H2O = (2S,4S)-4-hydroxy-2,3,4,5-tetrahydrodipicolinate + NADH + H(+) [RHEA:35323]

Sub-pathway: LL-2,6-diaminopimelate from (S)-tetrahydrodipicolinate (succinylase route)
Step 1 of 3: 2,3,4,5-tetrahydropyridine-2,6-dicarboxylate N-succinyltransferase (EC 2.3.1.117). Genes: dapD (SAMN05444004_10149, A0A1H3IN34)
  (S)-2,3,4,5-tetrahydrodipicolinate + succinyl-CoA + H2O = (S)-2-succinylamino-6-oxoheptanedioate + CoA [RHEA:17325]
Step 3 of 3: succinyl-diaminopimelate desuccinylase (EC 3.5.1.18). Genes: dapE (SAMN05444004_10145, A0A1H3ILP4), SAMN05444004_10542 (A0A1H3PJW8)
  N-succinyl-(2S,6S)-2,6-diaminopimelate + H2O = (2S,6S)-2,6-diaminopimelate + succinate [RHEA:22608]

Sub-pathway: DL-2,6-diaminopimelate from LL-2,6-diaminopimelate
Step 1 of 1: diaminopimelate epimerase (EC 5.1.1.7). Genes: dapF (SAMN05444004_101242, A0A1H3J8Q2)
  (2S,6S)-2,6-diaminopimelate = meso-2,6-diaminopimelate [RHEA:15393]

Sub-pathway: L-lysine from DL-2,6-diaminopimelate
Step 1 of 1: diaminopimelate decarboxylase (EC 4.1.1.20). Genes: lysA (SAMN05444004_102320, A0A1H3LUS8)
  meso-2,6-diaminopimelate + H(+) = L-lysine + CO2 [RHEA:15101]

Pathway: L-lysine biosynthesis via DAP pathway (amino-acid biosynthesis) in Jannaschia faecimaris.
